Organism: Patiriisocius marinistellae. Proteins placed by automatic annotation (unreviewed entries).

Other members. Genes: fahA (ULMS_21350, A0A5J4FV96)

Pathway: L-phenylalanine degradation (amino-acid degradation) in Patiriisocius marinistellae.
